D-myo-inositol-5-phosphate metabolism

Organism: Oryza nivara
Source: OnivaraCyc enzyme list, placed on PMN pathways by enzyme name (computationally predicted pathway/genome database)

Identifier: PWY-6367
Pathway class: Cyclitol Biosynthesis; Phospholipid Biosynthesis
Linked pathways: 1-phosphatidyl-1D-myo-inositol 3,5-bisphosphate -> 3-phosphoinositide biosynthesis; D-myo-inositol (1,4,5)-trisphosphate -> D-myo-inositol (1,4,5)-trisphosphate degradation -> D-myo-inositol (1,3,4)-trisphosphate biosynthesis
Evidence in the reference record: experimental
References: PMID 18774718

Summary (from the reference record of this pathway):
General Background myo-Inositol-containing phospholipids play an important role in the control of cellular functions within eukaryotic cells, being part of the intracellular signal transductions pathways from various regulators, including hormones, neurotransmitters, growth factors, and serum [PMID 164246]. When these regulators interact with their receptors in cell membranes, they induce the hydrolysis of certain phosphoinositides to produce second messenger molecules. phosphatidylinositol 5-phosphate was discovered in 1997 in mammalian fibroblasts as a source for phosphatidylinositol 4,5-bisphosphate [PMID 9367159], and is still considered the least-characterized member of the phosphoinositol family. It is believed to play a role as a regulator of membrane trafficking [PMID 18774718]. The best established pathway for the synthesis of phosphatidylinositol 5-phosphate is the dephosphorylation of 1-phosphatidyl-1D-myo-inositol 3,5-bisphosphate, catalyzed by a number of myotubularin-related phosphatases, such as MTMR3 [PMID 11676921] and MTMR14 [PMID 17008356]. Another source for the compound is the removal of the 4-phosphate group from a 1-phosphatidyl-1D-myo-inositol 4,5-bisphosphate by either of two dedicated phsphatases, encoded by TMEM55A and TMEM55B [PMID 16365287]. It has been shown that phosphatidylinositol 5-phosphate is phosphorylated to a 1-phosphatidyl-1D-myo-inositol 4,5-bisphosphate by phosphatidylinositol-5-phosphate 4-kinase, encoded by PIP4K2A [PMID 9367159]. However, the concentration of phosphatidylinositol 5-phosphate in the cell is very low (about 2% of phosphatidylinositol 4-phosphate), and thus it is unlikely that its main role is as a source of a 1-phosphatidyl-1D-myo-inositol 4,5-bisphosphate biosynthesis. However, the exact role of this compound in the cell is still unknown.

Reaction steps:
1. a 1-phosphatidyl-1D-myo-inositol 4,5-bisphosphate + H2O => a 1-phosphatidyl-1D-myo-inositol 5-phosphate + phosphate (EC 3.1.3.78; RXN-9779)
   no enzyme is linked to this step in the database
   follows step 3
2. 1-phosphatidyl-1D-myo-inositol 3,5-bisphosphate + H2O => a 1-phosphatidyl-1D-myo-inositol 5-phosphate + phosphate (EC 3.1.3.95; RXN-10958)
   enzyme: phosphatidylinositol-3,5-bisphosphate 3-phosphatase, encoded by ONIVA08G26380
3. a 1-phosphatidyl-1D-myo-inositol 5-phosphate + ATP => a 1-phosphatidyl-1D-myo-inositol 4,5-bisphosphate + ADP + H+ (EC 2.7.1.149; 2.7.1.149-RXN)
   no enzyme is linked to this step in the database
   follows step 1
4. a 1-phosphatidyl-1D-myo-inositol 4,5-bisphosphate + H2O => a 1,2-diacyl-sn-glycerol + D-myo-inositol (1,4,5)-trisphosphate + H+ (EC 3.1.4.11; 3.1.4.11-RXN)
   enzyme: 1-phosphatidylinositol-4,5-bisphosphate phosphodiesterase, encoded by ONIVA12G14600, ONIVA10G11990, ONIVA07G27150, ONIVA03G14680

Genes (5): ONIVA08G26380, ONIVA12G14600, ONIVA10G11990, ONIVA07G27150, ONIVA03G14680
